One subsystem of 9685 (GEMsforTrophicLevels), a genome-scale metabolic model of Felis catus: 38 reactions and 9 genes.

1. Acyl Coenzyme A Oxidase, EC 1.3.3.6
   hexacosenoyl-CoA + O2 => H2O2 + trans,cis-2,17-hexacosadienoyl-CoA  (peroxisome)
   Genes: ENSFCAG00000005765 or ENSFCAG00000015294

2. Enoyl Coenzyme A Hydratase, EC 4.2.1.17
   H2O + trans,cis-2,17-hexacosadienoyl-CoA => 3(S)-hydroxy-hexacosenoyl-CoA  (peroxisome)
   Genes: ENSFCAG00000007134 and ENSFCAG00000007685 and ENSFCAG00000012171 and ENSFCAG00000014933

3. 3-Hydroxyacyl Coenzyme A Dehydrogenase, EC 1.1.1.35, 1.1.1.211
   3(S)-hydroxy-hexacosenoyl-CoA + NAD+ => 3-oxo-hexacosenoyl-CoA + H+ + NADH  (peroxisome)
   Genes: ENSFCAG00000007134 and ENSFCAG00000008425 and ENSFCAG00000012872

4. Acetyl Coenzyme A C-Acyltransferase, EC 2.3.1.16
   3-oxo-hexacosenoyl-CoA + CoA => (15Z)-tetracosenoyl-CoA + acetyl-CoA  (peroxisome)
   Genes: ENSFCAG00000009880 and ENSFCAG00000012872

5. Acyl Coenzyme A Oxidase, EC 1.3.3.6
   (15Z)-tetracosenoyl-CoA + O2 => H2O2 + trans,cis-2,15-tetracosadienoyl-CoA  (peroxisome)
   Genes: ENSFCAG00000005765 or ENSFCAG00000015294

6. Enoyl Coenzyme A Hydratase, EC 4.2.1.17
   H2O + trans,cis-2,15-tetracosadienoyl-CoA => 3(S)-hydroxy-cis-15-tetracosaenoyl-CoA  (peroxisome)
   Genes: ENSFCAG00000007134 and ENSFCAG00000007685 and ENSFCAG00000012171 and ENSFCAG00000014933

7. 3-Hydroxyacyl Coenzyme A Dehydrogenase, EC 1.1.1.35, 1.1.1.211
   3(S)-hydroxy-cis-15-tetracosaenoyl-CoA + NAD+ => 3-oxo-cis-15-tetracosaenoyl-CoA + H+ + NADH  (peroxisome)
   Genes: ENSFCAG00000007134 and ENSFCAG00000008425 and ENSFCAG00000012872

8. Acetyl Coenzyme A C-Acyltransferase, EC 2.3.1.16
   3-oxo-cis-15-tetracosaenoyl-CoA + CoA => (13Z)-docosenoyl-CoA + acetyl-CoA  (peroxisome)
   Genes: ENSFCAG00000009880 and ENSFCAG00000012872

9. Acyl Coenzyme A Oxidase, EC 1.3.3.6
   (13Z)-docosenoyl-CoA + O2 => H2O2 + trans,cis-2,13-docosadienoyl-CoA  (peroxisome)
   Genes: ENSFCAG00000005765 or ENSFCAG00000015294

10. Enoyl Coenzyme A Hydratase, EC 4.2.1.17
   H2O + trans,cis-2,13-docosadienoyl-CoA => 3(S)-hydroxy-13-cis-docosenoyl-CoA  (peroxisome)
   Genes: ENSFCAG00000007134 and ENSFCAG00000007685 and ENSFCAG00000012171 and ENSFCAG00000014933

11. 3-Hydroxyacyl Coenzyme A Dehydrogenase, EC 1.1.1.35, 1.1.1.211
   3(S)-hydroxy-13-cis-docosenoyl-CoA + NAD+ => 3-oxo-13cis-docosenoyl-CoA + H+ + NADH  (peroxisome)
   Genes: ENSFCAG00000007134 and ENSFCAG00000008425 and ENSFCAG00000012872

12. Acetyl Coenzyme A C-Acyltransferase, EC 2.3.1.16
   3-oxo-13cis-docosenoyl-CoA + CoA => (11Z)-eicosenoyl-CoA + acetyl-CoA  (peroxisome)
   Genes: ENSFCAG00000009880 and ENSFCAG00000012872

13. Acyl Coenzyme A Oxidase, EC 1.3.3.6
   (11Z)-eicosenoyl-CoA + O2 => H2O2 + trans,cis-2,11-eicosadienoyl-CoA  (peroxisome)
   Genes: ENSFCAG00000005765 or ENSFCAG00000015294

14. Enoyl Coenzyme A Hydratase, EC 4.2.1.17
   H2O + trans,cis-2,11-eicosadienoyl-CoA => 3(S)-hydroxy-11-cis-eicosenoyl-CoA  (peroxisome)
   Genes: ENSFCAG00000007134 and ENSFCAG00000007685 and ENSFCAG00000012171 and ENSFCAG00000014933

15. 3-Hydroxyacyl Coenzyme A Dehydrogenase, EC 1.1.1.35, 1.1.1.211
   3(S)-hydroxy-11-cis-eicosenoyl-CoA + NAD+ => 3-oxo-11-cis-eicosenoyl-CoA + H+ + NADH  (peroxisome)
   Genes: ENSFCAG00000007134 and ENSFCAG00000008425 and ENSFCAG00000012872

16. Acetyl Coenzyme A C-Acyltransferase, EC 2.3.1.16
   3-oxo-11-cis-eicosenoyl-CoA + CoA => acetyl-CoA + oleoyl-CoA  (peroxisome)
   Genes: ENSFCAG00000009880 and ENSFCAG00000012872

17. Acyl Coenzyme A Oxidase, EC 1.3.3.6
   O2 + oleoyl-CoA => H2O2 + trans,cis-octadeca-2,9-dienoyl-CoA  (peroxisome)
   Genes: ENSFCAG00000005765 or ENSFCAG00000015294

18. Enoyl Coenzyme A Hydratase, EC 4.2.1.17
   H2O + trans,cis-octadeca-2,9-dienoyl-CoA => (S)-3-hydroxyoleyleoyl-CoA  (peroxisome)
   Genes: ENSFCAG00000007134 and ENSFCAG00000007685 and ENSFCAG00000012171 and ENSFCAG00000014933

19. 3-Hydroxyacyl Coenzyme A Dehydrogenase, EC 1.1.1.35, 1.1.1.211
   (S)-3-hydroxyoleyleoyl-CoA + NAD+ => 3-oxooleoyl-CoA + H+ + NADH  (peroxisome)
   Genes: ENSFCAG00000007134 and ENSFCAG00000008425 and ENSFCAG00000012872

20. Acetyl Coenzyme A C-Acyltransferase, EC 2.3.1.16
   3-oxooleoyl-CoA + CoA => 7-hexadecenoyl-CoA + acetyl-CoA  (peroxisome)
   Genes: ENSFCAG00000009880 and ENSFCAG00000012872

21. Acyl Coenzyme A Oxidase, EC 1.3.3.6
   7-hexadecenoyl-CoA + O2 => H2O2 + trans,cis-hexadeca-2,7-dienoyl-CoA  (peroxisome)
   Genes: ENSFCAG00000005765 or ENSFCAG00000015294
   Evidence: PMID 1047780, 8973539, 11135616

22. Enoyl Coenzyme A Hydratase, EC 4.2.1.17
   H2O + trans,cis-hexadeca-2,7-dienoyl-CoA => (S)-3-hydroxy-7-hexadecenoyl-CoA  (peroxisome)
   Genes: ENSFCAG00000007134 and ENSFCAG00000007685 and ENSFCAG00000012171 and ENSFCAG00000014933
   Evidence: PMID 9920399, 10407780, 9568246, 7923814

23. 3-Hydroxyacyl Coenzyme A Dehydrogenase, EC 1.1.1.35, 1.1.1.211
   (S)-3-hydroxy-7-hexadecenoyl-CoA + NAD+ => 3-oxo-7-hexadecenoyl-CoA + H+ + NADH  (peroxisome)
   Genes: ENSFCAG00000007134 and ENSFCAG00000008425 and ENSFCAG00000012872
   Evidence: PMID 7923814, 8319713, 11427448, 9920399

24. Acetyl Coenzyme A C-Acyltransferase, EC 2.3.1.16
   3-oxo-7-hexadecenoyl-CoA + CoA => 5-tetradecenoyl-CoA + acetyl-CoA  (peroxisome)
   Genes: ENSFCAG00000009880 and ENSFCAG00000012872
   Evidence: PMID 7923814, 9920399, 9568246

25. Acyl Coenzyme A Oxidase, EC 1.3.3.6
   5-tetradecenoyl-CoA + O2 => H2O2 + trans,cis-myristo-2,5-dienoyl-CoA  (peroxisome)
   Genes: ENSFCAG00000005765 or ENSFCAG00000015294
   Evidence: PMID 1047780, 8973539, 11135616

26. Enoyl Coenzyme A Hydratase, EC 4.2.1.17
   H2O + trans,cis-myristo-2,5-dienoyl-CoA => cis-(3S)-hydroxytetradec-5-enoyl-CoA  (peroxisome)
   Genes: ENSFCAG00000007134 and ENSFCAG00000007685 and ENSFCAG00000012171 and ENSFCAG00000014933
   Evidence: PMID 9568246, 7923814, 9920399, 10407780

27. 3-Hydroxyacyl Coenzyme A Dehydrogenase, EC 1.1.1.35, 1.1.1.211
   cis-(3S)-hydroxytetradec-5-enoyl-CoA + NAD+ => 3-oxomyrist-5-enoyl-CoA + H+ + NADH  (peroxisome)
   Genes: ENSFCAG00000007134 and ENSFCAG00000008425 and ENSFCAG00000012872
   Evidence: PMID 8319713, 11427448, 9920399, 7923814

28. Acetyl Coenzyme A C-Acyltransferase, EC 2.3.1.16
   3-oxomyrist-5-enoyl-CoA + CoA => (3Z)-dodecenoyl-CoA + acetyl-CoA  (peroxisome)
   Genes: ENSFCAG00000009880 and ENSFCAG00000012872
   Evidence: PMID 9920399, 9568246, 7923814

29. HMR_3355, EC 5.3.3.8
   (2E)-dodecenoyl-CoA <=> (3Z)-dodecenoyl-CoA  (peroxisome)
   Genes: ENSFCAG00000007134 and ENSFCAG00000007685 and ENSFCAG00000012171 and ENSFCAG00000014933
   Evidence: PMID 8486162

30. HMR_3364, EC 1.3.3.6
   O2 + palmitoleoyl-CoA => H2O2 + trans,cis-hexadeca-2,9-dienoyl-CoA  (peroxisome)
   Genes: ENSFCAG00000005765 or ENSFCAG00000015294
   Evidence: PMID 1047780, 8973539, 11135616

31. HMR_3365, EC 4.2.1.17
   H2O + trans,cis-hexadeca-2,9-dienoyl-CoA => (S)-3-hydroxypalmitoleoyl-CoA  (peroxisome)
   Genes: ENSFCAG00000007134 and ENSFCAG00000007685 and ENSFCAG00000012171 and ENSFCAG00000014933
   Evidence: PMID 9920399, 10407780, 9568246, 7923814

32. HMR_3367, EC 1.1.1.35, 1.1.1.211
   (S)-3-hydroxypalmitoleoyl-CoA + NAD+ => 3-oxopalmitoleoyl-CoA + H+ + NADH  (peroxisome)
   Genes: ENSFCAG00000007134 and ENSFCAG00000008425 and ENSFCAG00000012872
   Evidence: PMID 7923814, 8319713, 11427448, 9920399

33. HMR_3368, EC 2.3.1.16
   3-oxopalmitoleoyl-CoA + CoA => (7Z)-tetradecenoyl-CoA + acetyl-CoA  (peroxisome)
   Genes: ENSFCAG00000009880 and ENSFCAG00000012872
   Evidence: PMID 7923814, 9920399, 9568246

34. HMR_3369, EC 1.3.3.6
   (7Z)-tetradecenoyl-CoA + O2 => H2O2 + trans,cis-myristo-2,7-dienoyl-CoA  (peroxisome)
   Genes: ENSFCAG00000005765 or ENSFCAG00000015294
   Evidence: PMID 1047780, 8973539, 11135616

35. HMR_3370, EC 4.2.1.17
   H2O + trans,cis-myristo-2,7-dienoyl-CoA => cis-(3S)-hydroxytetradec-7-enoyl-CoA  (peroxisome)
   Genes: ENSFCAG00000007134 and ENSFCAG00000007685 and ENSFCAG00000012171 and ENSFCAG00000014933
   Evidence: PMID 9568246, 7923814, 9920399, 10407780

36. HMR_3372, EC 1.1.1.35, 1.1.1.211
   cis-(3S)-hydroxytetradec-7-enoyl-CoA + NAD+ => 3-oxomyrist-7-enoyl-CoA + H+ + NADH  (peroxisome)
   Genes: ENSFCAG00000007134 and ENSFCAG00000008425 and ENSFCAG00000012872
   Evidence: PMID 8319713, 11427448, 9920399, 7923814

37. HMR_3373, EC 2.3.1.16
   3-oxomyrist-7-enoyl-CoA + CoA => (5Z)-dodecenoyl-CoA + acetyl-CoA  (peroxisome)
   Genes: ENSFCAG00000009880 and ENSFCAG00000012872
   Evidence: PMID 9920399, 9568246, 7923814

38. HMR_3375, EC 5.3.3.8
   (2E)-dodecenoyl-CoA <=> (5Z)-dodecenoyl-CoA  (peroxisome)
   Genes: ENSFCAG00000007134 and ENSFCAG00000007685 and ENSFCAG00000012171 and ENSFCAG00000014933

Genes: ENSFCAG00000005765, ENSFCAG00000015294, ENSFCAG00000007134, ENSFCAG00000007685, ENSFCAG00000012171, ENSFCAG00000014933, ENSFCAG00000008425, ENSFCAG00000012872, ENSFCAG00000009880

Subsystem: Beta oxidation of unsaturated fatty acids (n-9) (peroxisomal)